Pentose phosphate pathway in Salicibibacter kimchii

Class: Carbohydrate degradation. Proteins placed by automatic annotation (unreviewed entries).

Sub-pathway: D-glyceraldehyde 3-phosphate and beta-D-fructose 6-phosphate from D-ribose 5-phosphate and D-xylulose 5-phosphate (non-oxidative stage)
Step 2 of 3: transaldolase (EC 2.2.1.2). Genes: fsa (DT065_10470, A0A345BZM0)
  D-sedoheptulose 7-phosphate + D-glyceraldehyde 3-phosphate = D-erythrose 4-phosphate + beta-D-fructose 6-phosphate [RHEA:17053]
